MapMan bin: Multi-process regulation > pyrophosphate homeostasis > proton-translocating pyrophosphatase (VHP1)
Species: Prasinoderma coloniale
Database: MapMan bin assignment (PLAZA 5.0)
Identifier: 27.6.3
Parent bin: Multi-process regulation > pyrophosphate homeostasis

Genes assigned to this bin (2):
- PRCOL_00003687
- PRCOL_00003551
